Phosphatidylethanolamine biosynthesis in Onychorhynchus coronatus

Class: Phospholipid metabolism. Proteins placed by automatic annotation (unreviewed entries).

Other members. Genes: Pisd (ONYCOR_R06420, A0A7K5ZSB2), Pcyt2 (ONYCOR_R09699, A0A7K6A655)
